Organism: Cajanus cajan
Source: PlantRegMap
Method: promoter scan with the factor's binding motif, no further support

Genes with the motif in their promoter (110):
C.cajan_13349, C.cajan_27047, C.cajan_17954, C.cajan_05387, C.cajan_37903, C.cajan_11638, C.cajan_01347, C.cajan_07570, C.cajan_17597, C.cajan_35920, C.cajan_10449, C.cajan_47174, C.cajan_02408, C.cajan_46650, C.cajan_17405, C.cajan_31923, C.cajan_24784, C.cajan_16174, C.cajan_42940, C.cajan_42740, C.cajan_43407, C.cajan_03711, C.cajan_17687, C.cajan_26502, C.cajan_31305,
C.cajan_04576, C.cajan_34733, C.cajan_07038, C.cajan_14520, C.cajan_13083, C.cajan_42007, C.cajan_02180, C.cajan_33196, C.cajan_07985, C.cajan_14624, C.cajan_11116, C.cajan_03786, C.cajan_15768, C.cajan_41110, C.cajan_28385, C.cajan_29464, C.cajan_26810, C.cajan_04979, C.cajan_45272, C.cajan_04042, C.cajan_04208, C.cajan_25024, C.cajan_32845, C.cajan_36593, C.cajan_25446,
C.cajan_19687, C.cajan_41980, C.cajan_40086, C.cajan_04758, C.cajan_07785, C.cajan_34629, C.cajan_15951, C.cajan_39500, C.cajan_26938, C.cajan_40143, C.cajan_45601, C.cajan_20843, C.cajan_42539, C.cajan_06436, C.cajan_42820, C.cajan_01588, C.cajan_12643, C.cajan_12948, C.cajan_33461, C.cajan_13223, C.cajan_36178, C.cajan_24379, C.cajan_37934, C.cajan_07527, C.cajan_14953,
C.cajan_42817, C.cajan_32515, C.cajan_34469, C.cajan_28894, C.cajan_01360, C.cajan_42137, C.cajan_27544, C.cajan_09658, C.cajan_36761, C.cajan_29465, C.cajan_08038, C.cajan_45588, C.cajan_07210, C.cajan_12971, C.cajan_37638, C.cajan_02866, C.cajan_10245, C.cajan_27223, C.cajan_33120, C.cajan_03740, C.cajan_26012, C.cajan_34649, C.cajan_21633, C.cajan_05257, C.cajan_44634,
C.cajan_19407, C.cajan_25342, C.cajan_40326, C.cajan_04844, C.cajan_32376, C.cajan_17925, C.cajan_13605, C.cajan_11859, C.cajan_07574, C.cajan_20737

Regulon: C.cajan_06494 targets
